Pathway: Methane metabolism - Sphingomonas qomolangmaensis
KEGG pathway sqo00680
Organism: Sphingomonas qomolangmaensis (Prokaryotes > Bacteria > Alphaproteobacteria > Sphingomonas)
The steps and any description are KEGG's general ones. This genome's genes are matched to them by orthology.
Class: Metabolism > Energy metabolism

Serine biosynthesis, glycerate-3P => serine (module M00020, complete in this genome)
Step 1: 3-Phospho-D-glycerate => 3-Phosphonooxypyruvate. 3-Phospho-D-glycerate + NAD+ <=> 3-Phosphonooxypyruvate + NADH + H+ (R01513, EC 1.1.1.95). Catalysed by D-3-phosphoglycerate dehydrogenase / 2-oxoglutarate reductase: serA (NMP03_10415).
Step 2: 3-Phosphonooxypyruvate => O-Phospho-L-serine. O-Phospho-L-serine + 2-Oxoglutarate <=> 3-Phosphonooxypyruvate + L-Glutamate (R04173, EC 2.6.1.52). Catalysed by phosphoserine aminotransferase: NMP03_10420.
Step 3: O-Phospho-L-serine => L-Serine. O-Phospho-L-serine + H2O <=> L-Serine + Orthophosphate (R00582, EC 3.1.3.3). Catalysed by phosphoserine phosphatase: serB (NMP03_06025).

Further reactions
  Glycine => L-Serine. 5,10-Methylenetetrahydrofolate + Glycine + H2O <=> Tetrahydrofolate + L-Serine (R00945, EC 2.1.2.1). Catalysed by glycine hydroxymethyltransferase: NMP03_13270.
  2-Phospho-D-glycerate <=> Phosphoenolpyruvate. 2-Phospho-D-glycerate <=> Phosphoenolpyruvate + H2O (R00658, EC 4.2.1.11). Catalysed by enolase 1/2/3: eno (NMP03_03630).
  Phosphoenolpyruvate => Oxaloacetate. Orthophosphate + Oxaloacetate <=> H2O + Phosphoenolpyruvate + CO2 (R00345, EC 4.1.1.31). Catalysed by phosphoenolpyruvate carboxylase: ppc (NMP03_12710).
  Oxaloacetate => (S)-Malate. (S)-Malate + NAD+ <=> Oxaloacetate + NADH + H+ (R00342, EC 1.1.1.37). Catalysed by malate dehydrogenase: mdh (NMP03_16005).
  Acetate <=> Acetyl-CoA. ATP + Acetate + CoA <=> AMP + Diphosphate + Acetyl-CoA (R00235, EC 6.2.1.1). Catalysed by acetyl-CoA synthetase: acs (NMP03_08460).
  (2R)-3-Sulfolactate => 3-Sulfopyruvate. (2R)-3-Sulfolactate + NAD+ <=> 3-Sulfopyruvate + NADH + H+ (R07136, EC 1.1.1.37). Catalysed by malate dehydrogenase: mdh.
  Glycerone phosphate <=> D-Fructose 1,6-bisphosphate. D-Fructose 1,6-bisphosphate <=> Glycerone phosphate + D-Glyceraldehyde 3-phosphate (R01068, EC 4.1.2.13). Catalysed by fructose-bisphosphate aldolase, class I: NMP03_03390.
  D-Fructose 1,6-bisphosphate => D-Fructose 6-phosphate. D-Fructose 1,6-bisphosphate + H2O <=> D-Fructose 6-phosphate + Orthophosphate (R00762, EC 3.1.3.11). Catalysed by fructose-1,6-bisphosphatase I: NMP03_05600; fructose-1,6-bisphosphatase II / sedoheptulose-1,7-bisphosphatase: glpX (NMP03_09885).
  L-Serine => 5,10-Methylenetetrahydromethanopterin. L-Serine + 5,6,7,8-Tetrahydromethanopterin <=> 5,10-Methylenetetrahydromethanopterin + Glycine + H2O (R09099, EC 2.1.2.1). Catalysed by glycine hydroxymethyltransferase: NMP03_13270.
  2-Phospho-D-glycerate <=> 3-Phospho-D-glycerate (R01518, EC 5.4.2.11). Catalysed by 2,3-bisphosphoglycerate-dependent phosphoglycerate mutase: gpmA (NMP03_11385).
  S-(Hydroxymethyl)glutathione => S-Formylglutathione. S-(Hydroxymethyl)glutathione + NAD+ <=> S-Formylglutathione + NADH + H+ (R06983, EC 1.1.1.284). Catalysed by S-(hydroxymethyl)glutathione dehydrogenase / alcohol dehydrogenase: NMP03_04875, NMP03_05920.
  S-Formylglutathione => Formate. S-Formylglutathione + H2O <=> Formate + Glutathione (R00527, EC 3.1.2.12). Catalysed by S-formylglutathione hydrolase: fghA (NMP03_05910).

Modules complete in this genome
  Serine biosynthesis, glycerate-3P => serine (M00020)
